MapMan bin: Protein homeostasis > ubiquitin-proteasome system > membrane-associated protein degradation > CDC48-NPL4-UFD1 chaperone complex > platform ATPase component CDC48
Species: Ceratophyllum demersum
Database: MapMan bin assignment (PLAZA 5.0)
Identifier: 19.2.4.1.1
Parent bin: Protein homeostasis > ubiquitin-proteasome system > membrane-associated protein degradation > CDC48-NPL4-UFD1 chaperone complex

Genes assigned to this bin (8):
- CDE06G2269
- CDE11G0622
- CDE10G0494
- CDE02G3027
- CDE07G1125
- CDE06G0560
- CDE05G0678
- CDE10G0519
